Pathway: Glycine, serine and threonine metabolism - Mycobacterium lentiflavum
KEGG pathway mlw00260
Organism: Mycobacterium lentiflavum (Prokaryotes > Bacteria > Actinomycetota > Mycobacterium)
Projected from a reference pathway through KEGG orthologs, so not all of it need apply to this organism.
Class: Metabolism > Amino acid metabolism

Serine is derived from 3-phospho-D-glycerate, an intermediate of glycolysis, and glycine is derived from serine. Threonine is an essential amino acid, which animals cannot synthesize. In bacteria and plants, threonine is derived from aspartate.

## Threonine biosynthesis, aspartate => homoserine => threonine (module M00018, complete in this genome)
(1) L-Aspartate => 4-Phospho-L-aspartate. ATP + L-Aspartate <=> ADP + 4-Phospho-L-aspartate (R00480, EC 2.7.2.4). Catalysed by aspartate kinase: MJO58_26000.
(2) 4-Phospho-L-aspartate => L-Aspartate 4-semialdehyde. L-Aspartate 4-semialdehyde + Orthophosphate + NADP+ <=> 4-Phospho-L-aspartate + NADPH + H+ (R02291, EC 1.2.1.11). Catalysed by aspartate-semialdehyde dehydrogenase: MJO58_25995.
(3) L-Aspartate 4-semialdehyde <=> L-Homoserine. L-Homoserine + NAD+ <=> L-Aspartate 4-semialdehyde + NADH + H+ (R01773, EC 1.1.1.3). Catalysed by homoserine dehydrogenase: MJO58_20220. Alternatively: L-Homoserine + NADP+ <=> L-Aspartate 4-semialdehyde + NADPH + H+ (R01775, EC 1.1.1.3). Catalysed by homoserine dehydrogenase: MJO58_20220.
(4) L-Homoserine => O-Phospho-L-homoserine. ATP + L-Homoserine <=> ADP + O-Phospho-L-homoserine (R01771, EC 2.7.1.39). Catalysed by homoserine kinase: thrB (MJO58_20210).
(5) O-Phospho-L-homoserine => L-Threonine. O-Phospho-L-homoserine + H2O <=> L-Threonine + Orthophosphate (R01466, EC 4.2.3.1). Catalysed by threonine synthase: thrC (MJO58_20215).

## Serine biosynthesis, glycerate-3P => serine (module M00020, complete in this genome)
(1) 3-Phospho-D-glycerate <=> 3-Phosphonooxypyruvate. 3-Phospho-D-glycerate + NAD+ <=> 3-Phosphonooxypyruvate + NADH + H+ (R01513, EC 1.1.1.95). Catalysed by D-3-phosphoglycerate dehydrogenase / 2-oxoglutarate reductase: MJO58_04995, serA (MJO58_08545).
(2) 3-Phosphonooxypyruvate <=> O-Phospho-L-serine. O-Phospho-L-serine + 2-Oxoglutarate <=> 3-Phosphonooxypyruvate + L-Glutamate (R04173, EC 2.6.1.52). Catalysed by phosphoserine aminotransferase: serC (MJO58_23185).
(3) O-Phospho-L-serine => L-Serine. O-Phospho-L-serine + H2O <=> L-Serine + Orthophosphate (R00582, EC 3.1.3.3). Catalysed by phosphoserine phosphatase: serB (MJO58_08060).

## Glycine cleavage system (module M00621, complete in this genome)
(1) Glycine + Lipoylprotein <=> [Protein]-S8-aminomethyldihydrolipoyllysine + CO2 (R03425, EC 1.4.4.2). Catalysed by glycine cleavage system P protein (glycine dehydrogenase): gcvP (MJO58_13755).
(2) [Protein]-S8-aminomethyldihydrolipoyllysine + Tetrahydrofolate <=> Dihydrolipoylprotein + 5,10-Methylenetetrahydrofolate + Ammonia (R04125, EC 2.1.2.10). Catalysed by glycine cleavage system T protein (aminomethyltransferase): gcvT (MJO58_16525).
(3) Dihydrolipoylprotein => Lipoylprotein. Dihydrolipoylprotein + NAD+ <=> Lipoylprotein + NADH + H+ (R03815, EC 1.8.1.4). Catalysed by dihydrolipoyl dehydrogenase: lpdA (MJO58_03680).
(4) From the substrate of step 2: Glycine + Tetrahydrofolate => Ammonia + 5,10-Methylenetetrahydrofolate. Glycine + Tetrahydrofolate + NAD+ <=> 5,10-Methylenetetrahydrofolate + Ammonia + CO2 + NADH + H+ (R01221, EC 1.4.1.27). Catalysed by glycine cleavage system P protein (glycine dehydrogenase): gcvP; dihydrolipoyl dehydrogenase: lpdA; glycine cleavage system T protein (aminomethyltransferase): gcvT; glycine cleavage system H protein: gcvH (MJO58_13730).

## Further reactions
- L-Aspartate 4-semialdehyde => L-2,4-Diaminobutanoate. L-Glutamate + L-Aspartate 4-semialdehyde <=> 2-Oxoglutarate + L-2,4-Diaminobutanoate (R06977, EC 2.6.1.76). Catalysed by diaminobutyrate-2-oxoglutarate transaminase: MJO58_26375.
- Glycine <=> L-Serine. 5,10-Methylenetetrahydrofolate + Glycine + H2O <=> Tetrahydrofolate + L-Serine (R00945, EC 2.1.2.1). Catalysed by glycine hydroxymethyltransferase: MJO58_21495.
- L-Serine => Pyruvate. L-Serine <=> Pyruvate + Ammonia (R00220, EC 4.3.1.19). Catalysed by threonine dehydratase: ilvA (MJO58_11835).
- L-Serine + L-Homocysteine => L-Cystathionine. L-Serine + L-Homocysteine <=> L-Cystathionine + H2O (R01290, EC 4.2.1.22). Catalysed by cystathionine beta-synthase: MJO58_21560.
- L-2,4-Diaminobutanoate => 1,3-Diaminopropane. L-2,4-Diaminobutanoate <=> 1,3-Diaminopropane + CO2 (R07650, EC 4.1.1.86). Catalysed by L-2,4-diaminobutyrate decarboxylase: MJO58_26370.
- Glycine => Glyoxylate. Glycine + H2O + Oxygen <=> Glyoxylate + Ammonia + Hydrogen peroxide (R00366, EC 1.4.3.3). Catalysed by D-amino-acid oxidase: MJO58_14185.
- Sarcosine => Betaine. 2 S-Adenosyl-L-methionine + Sarcosine <=> 2 S-Adenosyl-L-homocysteine + Betaine (R10061, EC 2.1.1.157). Catalysed by sarcosine/dimethylglycine N-methyltransferase: MJO58_05525.
- Aminoacetone => Methylglyoxal. Aminoacetone + H2O + Oxygen <=> Methylglyoxal + Ammonia + Hydrogen peroxide (R02529, EC 1.4.3.4). Catalysed by monoamine oxidase: MJO58_06995, MJO58_21290.
- L-Threonine => 2-Oxobutanoate. L-Threonine <=> 2-Oxobutanoate + Ammonia (R00996, EC 4.3.1.19). Catalysed by threonine dehydratase: ilvA.
- L-Serine => L-Cysteine. L-Serine + Hydrogen sulfide <=> L-Cysteine + H2O (R00891, EC 4.2.1.22). Catalysed by cystathionine beta-synthase: MJO58_21560.
- L-Serine => Phosphatidylserine. CDP-diacylglycerol + L-Serine <=> CMP + Phosphatidylserine (R01800, EC 2.7.8.8). Catalysed by CDP-diacylglycerol---serine O-phosphatidyltransferase: pssA (MJO58_03495).
- L-Serine => L-Tryptophan. L-Serine + Indoleglycerol phosphate <=> L-Tryptophan + D-Glyceraldehyde 3-phosphate + H2O (R02722, EC 4.2.1.20). Catalysed by tryptophan synthase alpha chain: trpA (MJO58_12050); tryptophan synthase beta chain: trpB (MJO58_12045).
- D-Glycerate => 2-Phospho-D-glycerate. D-Glycerate + ATP <=> 2-Phospho-D-glycerate + ADP (R08572, EC 2.7.1.165). Catalysed by glycerate 2-kinase: MJO58_16495.
- 2-Phospho-D-glycerate <=> 3-Phospho-D-glycerate (R01518, EC 5.4.2.11). Catalysed by 2,3-bisphosphoglycerate-dependent phosphoglycerate mutase: MJO58_03805.

## Modules complete in this genome
- Serine biosynthesis, glycerate-3P => serine (M00020)
- Threonine biosynthesis, aspartate => homoserine => threonine (M00018)
- Glycine cleavage system (M00621)
